IMP biosynthesis via salvage pathway in Streptomyces odorifer

Class: Purine metabolism. Proteins placed by automatic annotation (unreviewed entries).

Sub-pathway: IMP from hypoxanthine
Step 1 of 1: hypoxanthine phosphoribosyltransferase (EC 2.4.2.8). Genes: hpt (G6W59_28375, A0A7Y6F5D2)
  IMP + diphosphate = hypoxanthine + 5-phospho-alpha-D-ribose 1-diphosphate [RHEA:17973]
  GMP + diphosphate = guanine + 5-phospho-alpha-D-ribose 1-diphosphate [RHEA:25424]
